# Taurine and hypotaurine metabolism - Nocardia tengchongensis
KEGG pathway ntc00430
Organism: Nocardia tengchongensis (Prokaryotes > Bacteria > Actinomycetota > Nocardia)
Projected from a reference pathway through KEGG orthologs, so not all of it need apply to this organism.
Class: Metabolism > Metabolism of other amino acids

Reactions:
* Acetyl phosphate <=> Acetate. ATP + Acetate <=> ADP + Acetyl phosphate (R00315, EC 2.7.2.1). Catalysed by acetate kinase: KHQ06_04280.
* L-Cysteate => Taurine. L-Cysteate <=> Taurine + CO2 (R01682, EC 4.1.1.15). Catalysed by glutamate decarboxylase: KHQ06_03230.
* 2-Oxoglutarate + Taurine => L-Glutamate + Sulfoacetaldehyde. Taurine + 2-Oxoglutarate <=> Sulfoacetaldehyde + L-Glutamate (R01684, EC 2.6.1.55). Catalysed by taurine---2-oxoglutarate transaminase: KHQ06_32760.
* L-Glutamate => 2-Oxoglutarate. L-Glutamate + NAD+ + H2O <=> 2-Oxoglutarate + Ammonia + NADH + H+ (R00243, EC 1.4.1.2). Catalysed by glutamate dehydrogenase: KHQ06_36235.
* Taurine => 5-L-Glutamyl-taurine. (5-L-Glutamyl)-peptide + Taurine <=> Peptide + 5-L-Glutamyl-taurine (R01687, EC 2.3.2.2). Catalysed by gamma-glutamyltranspeptidase / glutathione hydrolase: KHQ06_28420.
* L-Alanine <=> Pyruvate. L-Alanine + NAD+ + H2O <=> Pyruvate + Ammonia + NADH + H+ (R00396, EC 1.4.1.1). Catalysed by alanine dehydrogenase: ald (KHQ06_16325).
* 3-Sulfino-L-alanine => Hypotaurine. 3-Sulfino-L-alanine <=> Hypotaurine + CO2 (R02466, EC 4.1.1.15). Catalysed by glutamate decarboxylase: KHQ06_03230.

Compounds on the reference map, across all species:
Pyruvate; Acetyl-CoA; L-Glutamate; 2-Oxoglutarate; Acetate; L-Alanine; Acetaldehyde; Sulfite; L-Cysteine; Acetyl phosphate; Taurine; L-Cysteate; Hypotaurine; Sulfoacetaldehyde; 3-Sulfino-L-alanine; Cysteamine; Taurocyamine; N-Phosphotaurocyamine; Taurocholate; 2-Hydroxyethanesulfonate; 5-L-Glutamyl-taurine; Aminoacetaldehyde; Sulfoacetate; Sulfoacetyl-CoA

Related pathways:
* Cysteine and methionine metabolism; Cyanoamino acid metabolism; Glutathione metabolism; Pyruvate metabolism; Sulfur metabolism
